Organism: Mus musculus (translated from human by orthology)

Regulation collected from pathway and interaction resources:
1. Gtf2h3 (General transcription factor IIH subunit 3) activates [this gene product] [HINT, NetPath, Wang; PMID 12080057, 21157430, 26340423, 30860024, 31110295, 33166411, 33707221, 33795473, 33902107, 33958484, 33961781, 36201575, 37076618, 37148879, 38127763, 10734072]
2. Gtf2h4 (General transcription factor IIH subunit 4) activates [this gene product] [HINT, NetPath, Wang; PMID 19172752, 26340423, 30860024, 31110295, 33166411, 33707221, 33795473, 33902107, 33958484, 33961781, 36201575, 37076618, 37148879, 38127763, 10734072]
3. Cdk7 (Cyclin-dependent kinase 7) acts on [this gene product] [HINT, HPRD, NetPath, PhosphoPoint, Wang; PMID 26340423, 28977422, 29568061, 32707033, 35271311, 9130708, 10734072]
4. Ercc5 activates [this gene product] [BioGRID, DIP, HINT, HPRD, SPIKE, Wang; PMID 15195146, 8652557, 33961781, 11259578, 16713569]
5. Gtf2e2 (General transcription factor IIE subunit 2) activates [this gene product] [HPRD, Wang; PMID 12665589]
6. Hnrnpu (Heterogeneous nuclear ribonucleoprotein U) inhibits [this gene product] [HPRD, Wang; PMID 10490622]
7. Xpa (DNA repair protein complementing XP-A cells homolog) activates [this gene product] [HPRD, Wang; PMID 9698541]
8. Signalling regulators without a cited paper, each activates [this gene product]: Ctdp1, Ddb2 [Wang]
9. Binding partners, no direction known: Ccser2 [HPRD, SPIKE; PMID 16169070, 17145710]; Eaf1 [HuRI, IntAct; PMID 32296183]; Gtf2e1 [DIP, DOMINO, HINT, HPRD, HuRI, IntAct, Lit-BM-17, SPIKE, Wang; PMID 18160537, 18354501, 25492609, 31110295, 33958484, 11113176, 32296183]; [this gene product] [HPRD, NetPath; PMID 10777215, 11259578, 8194528, 8652557, 10734072]; Klf1 [DIP, Lit-BM-17; PMID 21670263]; Mnat1 [HINT, NetPath, Wang; PMID 26340423, 33961781, 10734072]; Tp53 [BioGRID, DOMINO, HINT, HPRD, IntAct, Lit-BM-17, SPIKE; PMID 7935417, 18354501, 16793543, 18160537, 25216154, 8612585, 16713569]

Target: Gtf2h1
Identifier: D6RJL7